One subsystem of EMBL GEMs Halolactibacillus miurensis DSM 17074, a genome-scale metabolic model of Halolactibacillus miurensis DSM 17074: 8 reactions and 6 genes.
The model file names no subsystems; reactions are grouped by the subsystem or pathway that their identifiers have in BiGG, VMH, KEGG or MetaCyc, so a group may be only a fragment of its pathway.

1. Acetate kinase, EC 2.7.2.15
   Acetate + ATP <=> Acetyl phosphate + ADP  (cytosol)
   Genes: WP_062320998.1

2. Phosphotransacetylase, EC 2.3.1.8
   Acetyl-CoA + Phosphate <=> Acetyl phosphate + Coenzyme A  (cytosol)
   Genes: WP_089852895.1

3. Acetyl-CoA synthetase, EC 6.2.1.1
   Acetate + ATP + Coenzyme A => Acetyl-CoA + AMP + Diphosphate  (cytosol)
   Genes: WP_062321836.1

4. Acetaldehyde dehydrogenase (acetylating), EC 1.2.1.10
   Acetaldehyde + Coenzyme A + Nicotinamide adenine dinucleotide <=> Acetyl-CoA + H+ + Nicotinamide adenine dinucleotide - reduced  (cytosol)
   Genes: WP_062320817.1

5. D-Lactaldehyde NAD+ oxidoreductase (glutathione-formylating)
   Reduced glutathione + D-Lactaldehyde + Nicotinamide adenine dinucleotide <=> H+ + (R)-S-Lactoylglutathione + Nicotinamide adenine dinucleotide - reduced  (cytosol)

6. Pyruvate formate lyase, EC 2.3.1.54
   Coenzyme A + Pyruvate => Acetyl-CoA + Formate  (cytosol)
   Genes: WP_089855346.1

7. Alcohol dehydrogenase  reverse rxn  acetaldehyde   ethanol, EC 1.1.1.71
   Acetaldehyde + H+ + Nicotinamide adenine dinucleotide - reduced => Ethanol + Nicotinamide adenine dinucleotide  (cytosol)
   Genes: WP_089852942.1

8. Alcohol dehydrogenase (ethanol), EC 1.1.1.71
   Ethanol + Nicotinamide adenine dinucleotide <=> Acetaldehyde + H+ + Nicotinamide adenine dinucleotide - reduced  (cytosol)
   Genes: WP_089852942.1

Genes: WP_062320817.1, WP_062320998.1, WP_062321836.1, WP_089852942.1, WP_089855346.1, WP_089852895.1

Subsystem: Pyruvate metabolism